CDP-diacylglycerol biosynthesis in Nocardia colli

Class: Phospholipid metabolism. Proteins placed by automatic annotation (unreviewed entries).

Sub-pathway: CDP-diacylglycerol from sn-glycerol 3-phosphate
Step 3 of 3: phosphatidate cytidylyltransferase (EC 2.7.7.41). Genes: F3087_30875 (A0A5N0E7B3)
  a 1,2-diacyl-sn-glycero-3-phosphate + CTP + H(+) = a CDP-1,2-diacyl-sn-glycerol + diphosphate [RHEA:16229]
